Histidine metabolism - Saimiri boliviensis boliviensis (Bolivian squirrel monkey)
KEGG pathway sbq00340
Organism: Saimiri boliviensis boliviensis (Bolivian squirrel monkey) (Eukaryotes > Animals > Mammals > Primates)
Projected from a reference pathway through KEGG orthologs, so not all of it need apply to this organism.
Class: Metabolism > Amino acid metabolism

Histidine degradation, histidine => N-formiminoglutamate => glutamate (module M00045, complete in this genome)
Step 1: L-Histidine => Urocanate. L-Histidine <=> Urocanate + Ammonia (R01168, EC 4.3.1.3). Catalysed by histidine ammonia-lyase: HAL (101049166).
Step 2: Urocanate => 4-Imidazolone-5-propanoate. 4-Imidazolone-5-propanoate <=> Urocanate + H2O (R02914, EC 4.2.1.49). Catalysed by urocanate hydratase: UROC1 (101050960).
Step 3: 4-Imidazolone-5-propanoate => N-Formimino-L-glutamate. 4-Imidazolone-5-propanoate + H2O <=> N-Formimino-L-glutamate (R02288, EC 3.5.2.7). Catalysed by imidazolonepropionase: AMDHD1 (101048532).
Step 4: N-Formimino-L-glutamate => N-Formyl-L-glutamate. Reaction R02286. No gene is listed for this step.
Step 5: N-Formyl-L-glutamate => L-Glutamate. Reaction R00525. No gene is listed for this step.
Alternative to steps 4-5: N-Formimino-L-glutamate <=> L-Glutamate. 5-Formiminotetrahydrofolate + L-Glutamate <=> Tetrahydrofolate + N-Formimino-L-glutamate (R02287, EC 2.1.2.5). Catalysed by glutamate formiminotransferase / formiminotetrahydrofolate cyclodeaminase: FTCD (101051019).

Further reactions
N(pi)-Methyl-L-histidine => beta-Alanyl-N(pi)-methyl-L-histidine. ATP + N(pi)-Methyl-L-histidine + beta-Alanine <=> ADP + Orthophosphate + beta-Alanyl-N(pi)-methyl-L-histidine (R03286, EC 6.3.2.11). Catalysed by carnosine synthase: CARNS1 (101048183).
beta-Alanyl-N(pi)-methyl-L-histidine => N(pi)-Methyl-L-histidine. beta-Alanyl-N(pi)-methyl-L-histidine + H2O <=> beta-Alanine + N(pi)-Methyl-L-histidine (R03288, EC 3.4.13.20). Catalysed by beta-Ala-His dipeptidase: CNDP1 (101048509).
Imidazole-4-acetaldehyde => Imidazole-4-acetate. Imidazole-4-acetaldehyde + NAD+ + H2O <=> Imidazole-4-acetate + NADH + H+ (R04065, EC 1.2.1.3). Catalysed by aldehyde dehydrogenase (NAD+): ALDH16A1 (101041297), ALDH2 (101047165), ALDH1B1 (101051338), ALDH3A2 (101052360); aldehyde dehydrogenase family 9 member A1: ALDH9A1 (101041228); aldehyde dehydrogenase family 7 member A1: ALDH7A1 (101045920).
N-Formyl-L-aspartate => L-Aspartate. N-Formyl-L-aspartate + H2O <=> Formate + L-Aspartate (R00526, EC 3.5.1.15). Catalysed by aspartoacylase: ASPA (101037611).
L-Histidine => Carnosine. ATP + L-Histidine + beta-Alanine <=> ADP + Orthophosphate + Carnosine (R01164, EC 6.3.2.11). Catalysed by carnosine synthase: CARNS1.
Carnosine => L-Histidine. Carnosine + H2O <=> beta-Alanine + L-Histidine (R01166, EC 3.4.13.18, 3.4.13.20). Catalysed by beta-Ala-His dipeptidase: CNDP1; cytosolic nonspecific dipeptidase: CNDP2 (101053821).
L-Histidine => Histamine. L-Histidine <=> Histamine + CO2 (R01167, EC 4.1.1.22). Catalysed by histidine decarboxylase: HDC (101028065).
Histamine => Imidazole-4-acetaldehyde. Histamine + Oxygen + H2O <=> Imidazole-4-acetaldehyde + Ammonia + Hydrogen peroxide (R02150, EC 1.4.3.22). Catalysed by diamine oxidase: AOC1 (101033597).
Histamine => N-Methylhistamine. S-Adenosyl-L-methionine + Histamine <=> S-Adenosyl-L-homocysteine + N-Methylhistamine (R02155, EC 2.1.1.8). Catalysed by histamine N-methyltransferase: HNMT (101041589).
N-Methylhistamine => Methylimidazole acetaldehyde. N-Methylhistamine + H2O + Oxygen <=> Methylimidazole acetaldehyde + Ammonia + Hydrogen peroxide (R04674, EC 1.4.3.22, 1.4.3.4). Catalysed by monoamine oxidase: MAOB (101027505), 101040195; diamine oxidase: AOC1.
Methylimidazole acetaldehyde => Methylimidazoleacetic acid. Methylimidazole acetaldehyde + NAD+ + H2O <=> Methylimidazoleacetic acid + NADH + H+ (R04996, EC 1.2.1.5). Catalysed by aldehyde dehydrogenase (NAD(P)+): ALDH3B2 (101028257), ALDH3A1 (101053003), ALDH3B1 (101054144).
Carnosine => beta-Alanyl-N(pi)-methyl-L-histidine. S-Adenosyl-L-methionine + Carnosine <=> S-Adenosyl-L-homocysteine + beta-Alanyl-N(pi)-methyl-L-histidine (R02144, EC 2.1.1.22). Catalysed by carnosine N-methyltransferase: 101039194.

Modules complete in this genome
Histidine degradation, histidine => N-formiminoglutamate => glutamate (M00045)
